D-ribose degradation in Corynebacterium genitalium ATCC 33030

Class: Carbohydrate metabolism. Proteins placed by automatic annotation (unreviewed entries).

Sub-pathway: D-ribose 5-phosphate from beta-D-ribopyranose
Step 2 of 2: ribokinase (EC 2.7.1.15). Genes: rbsK (HMPREF0291_11111, D7WCA2)
  D-ribose + ATP = D-ribose 5-phosphate + ADP + H(+) [RHEA:13697]
